Starch and sucrose metabolism - Acetobacterium wieringae
KEGG pathway awi00500
Organism: Acetobacterium wieringae (Prokaryotes > Bacteria > Clostridia > Acetobacterium)
The steps and any description are KEGG's general ones. This genome's genes are matched to them by orthology.
Only part of this genome's gene assignments is listed here.
Class: Metabolism > Carbohydrate metabolism

## Glycogen biosynthesis, glucose-1P => glycogen/starch (module M00854, complete in this genome)
1) D-Glucose 1-phosphate => UDP-glucose. UTP + D-Glucose 1-phosphate <=> Diphosphate + UDP-glucose (R00289, EC 2.7.7.9). Catalysed by UTP--glucose-1-phosphate uridylyltransferase: galU (CHL1_000200).
2) UDP-glucose => Amylose. Reaction R00292.
3) From the substrate of step 1: D-Glucose 1-phosphate => ADP-glucose. ATP + D-Glucose 1-phosphate <=> Diphosphate + ADP-glucose (R00948, EC 2.7.7.27). Catalysed by glucose-1-phosphate adenylyltransferase: glgD (CHL1_000317), CHL1_000318.
4) ADP-glucose => Amylose. ADP-glucose + Amylose <=> ADP + Amylose (R02421, EC 2.4.1.21). Catalysed by starch synthase: glgA (CHL1_000316).
5) Amylose <=> Starch (R02110, EC 2.4.1.18). Catalysed by 1,4-alpha-glucan branching enzyme: glgB (CHL1_000320).

## Glycogen degradation, glycogen => glucose-6P (module M00855, partly present)
1) Starch => D-Glucose 1-phosphate. Starch + Orthophosphate <=> Amylose + D-Glucose 1-phosphate (R02111, EC 2.4.1.1). Catalysed by glycogen phosphorylase: CHL1_000313, CHL1_000319; 4-alpha-glucanotransferase: malQ (CHL1_002243).
2) D-Glucose 1-phosphate <=> D-Glucose 6-phosphate (R08639, EC 5.4.2.2). Catalysed by phosphoglucomutase: CHL1_000201.

## Further reactions
Maltodextrin <=> 1-alpha-D-[(1->4)-alpha-D-Glucosyl](n-1)-alpha-D-glucopyranoside (R01824, EC 5.4.99.15). Catalysed by (1->4)-alpha-D-glucan 1-alpha-D-glucosylmutase: CHL1_003398.
D-Glucose 1-phosphate => CDP-glucose. CTP + D-Glucose 1-phosphate <=> Diphosphate + CDP-glucose (R00956, EC 2.7.7.33). Catalysed by glucose-1-phosphate cytidylyltransferase: rfbF (CHL1_001048).
D-Glucose => D-Glucose 6-phosphate. ATP + D-Glucose <=> ADP + D-Glucose 6-phosphate (R00299, EC 2.7.1.2). Catalysed by glucokinase: CHL1_002254.
D-Glucose 6-phosphate <=> D-Fructose 6-phosphate (R00771, EC 5.3.1.9). Catalysed by glucose-6-phosphate isomerase: CHL1_001089.
Cellobiose => D-Glucose. Cellobiose + H2O <=> 2 D-Glucose (R00306, EC 3.2.1.21). Catalysed by beta-glucosidase: CHL1_001443.
Cellodextrin => Cellobiose + D-Glucose. Cellodextrin + (n-2) H2O <=> (n-2) D-Glucose + Cellobiose (R02887, EC 3.2.1.21). Catalysed by beta-glucosidase: CHL1_001443.
Maltose => D-Glucose + Amylose. Amylose + n D-Glucose <=> n Maltose (R05196, EC 2.4.1.25). Catalysed by 4-alpha-glucanotransferase: malQ.
beta-D-Glucoside => D-Glucose. beta-D-Glucoside + H2O <=> D-Glucose + ROH (R03527, EC 3.2.1.21). Catalysed by beta-glucosidase: CHL1_001443.

## Modules complete in this genome
Glycogen biosynthesis, glucose-1P => glycogen/starch (M00854)
